# Coenzyme metabolism > tetrapyrrol biosynthesis > 5-aminolevulinic acid formation > glutamyl-tRNA reductase

Organism: Carica papaya
Source: MapMan bin assignment (PLAZA 5.0)

Genes assigned to this bin (1):
- Cpa.g.c33192

Identifier: 7.12.1.2
Parent bin: Coenzyme metabolism > tetrapyrrol biosynthesis > 5-aminolevulinic acid formation
